Organism: Stutzerimonas stutzeri A1501. Proteins placed by automatic annotation (unreviewed entries).

Sub-pathway: phenylpyruvate from prephenate
Step 1 of 1: prephenate dehydratase (EC 4.2.1.51); chorismate mutase (EC 5.4.99.5). Genes: pheA (PST_2341, A4VLZ5)
  prephenate + H(+) = 3-phenylpyruvate + CO2 + H2O [RHEA:21648]
  chorismate = prephenate [RHEA:13897]

Pathway: L-phenylalanine biosynthesis (amino-acid biosynthesis) in Stutzerimonas stutzeri A1501.
